A KEGG organism pathway
Organism: Bos taurus (cow) (Eukaryotes > Animals > Mammals > Artiodactyla)
Projected from a reference pathway through KEGG orthologs, so not all of it need apply to this organism.

Reactions:
  3-Methyl-2-oxobutanoic acid => L-Valine. L-Valine + 2-Oxoglutarate <=> 3-Methyl-2-oxobutanoic acid + L-Glutamate (R01214, EC 2.6.1.42). Catalysed by branched-chain amino acid aminotransferase: BCAT2 (281643), BCAT1 (505926), 785193.
  (S)-3-Methyl-2-oxopentanoic acid => L-Isoleucine. L-Isoleucine + 2-Oxoglutarate <=> (S)-3-Methyl-2-oxopentanoic acid + L-Glutamate (R02199, EC 2.6.1.42). Catalysed by branched-chain amino acid aminotransferase: BCAT2, BCAT1, 785193.
  L-Threonine => 2-Oxobutanoate. L-Threonine <=> 2-Oxobutanoate + Ammonia (R00996, EC 4.3.1.19). Catalysed by L-serine/L-threonine ammonia-lyase: SDS (514346), SDSL (516783).
  L-Leucine <=> 4-Methyl-2-oxopentanoate. L-Leucine + 2-Oxoglutarate <=> 4-Methyl-2-oxopentanoate + L-Glutamate (R01090, EC 2.6.1.42). Catalysed by branched-chain amino acid aminotransferase: BCAT2, BCAT1, 785193.

Compounds on the reference map, across all species:
Pyruvate; Acetyl-CoA; 2-Oxobutanoate; L-Leucine; 3-Methyl-2-oxobutanoic acid; L-Valine; L-Threonine; 4-Methyl-2-oxopentanoate; L-Isoleucine; (S)-3-Methyl-2-oxopentanoic acid; 2-Methylmaleate; alpha-Isopropylmalate; (R)-2-Methylmalate; 2-Isopropylmaleate; 3-Hydroxy-3-methyl-2-oxobutanoic acid; (2S)-2-Isopropyl-3-oxosuccinate; (R)-2,3-Dihydroxy-3-methylbutanoate; (2R,3S)-3-Isopropylmalate; (S)-2-Aceto-2-hydroxybutanoate; (R)-2,3-Dihydroxy-3-methylpentanoate; (S)-2-Acetolactate; D-erythro-3-Methylmalate; (R)-3-Hydroxy-3-methyl-2-oxopentanoate

This pathway is Valine, leucine and isoleucine biosynthesis - Bos taurus (cow).
KEGG pathway bta00290
Class: Metabolism > Amino acid metabolism

Related pathways:
  Glycine, serine and threonine metabolism; Valine, leucine and isoleucine degradation; Pyruvate metabolism

References:
  Xu H et al. Isoleucine biosynthesis in Leptospira interrogans serotype lai strain 56601 proceeds via a threonine-independent pathway. J Bacteriol 186:5400-9 (2004) doi:10.1128/JB.186.16.5400-5409.2004
